L-proline biosynthesis in Henriciella mobilis

Class: Amino-acid biosynthesis. Proteins placed by automatic annotation (unreviewed entries).

Sub-pathway: L-glutamate 5-semialdehyde from L-glutamate
Step 1 of 2: glutamate 5-kinase (EC 2.7.2.11). Genes: proB (D1223_17890, A0A399R633)
  L-glutamate + ATP = L-glutamyl 5-phosphate + ADP [RHEA:14877]
Step 2 of 2: glutamate-5-semialdehyde dehydrogenase (EC 1.2.1.41). Genes: proA (D1223_01925, A0A399RTE9)
  L-glutamate 5-semialdehyde + phosphate + NADP(+) = L-glutamyl 5-phosphate + NADPH + H(+) [RHEA:19541]

Sub-pathway: L-proline from L-glutamate 5-semialdehyde
Step 1 of 1: pyrroline-5-carboxylate reductase (EC 1.5.1.2). Genes: proC (D1223_17230, A0A399R886)
  L-proline + NADP(+) = (S)-1-pyrroline-5-carboxylate + NADPH + 2 H(+) [RHEA:14109]
  L-proline + NAD(+) = (S)-1-pyrroline-5-carboxylate + NADH + 2 H(+) [RHEA:14105]
